Siroheme biosynthesis in Kosakonia oryzendophytica

Class: Porphyrin-containing compound metabolism. Proteins placed by automatic annotation (unreviewed entries).

Sub-pathway: precorrin-2 from uroporphyrinogen III
Step 1 of 1: uroporphyrinogen-III C-methyltransferase (EC 2.1.1.107); precorrin-2 dehydrogenase (EC 1.3.1.76); sirohydrochlorin ferrochelatase (EC 4.99.1.4). Genes: cysG (GA0061071_108106, A0A1C4CNS7)
  uroporphyrinogen III + 2 S-adenosyl-L-methionine = precorrin-2 + 2 S-adenosyl-L-homocysteine + H(+) [RHEA:32459]
  precorrin-2 + NAD(+) = sirohydrochlorin + NADH + 2 H(+) [RHEA:15613]
  siroheme + 2 H(+) = sirohydrochlorin + Fe(2+) [RHEA:24360]
Step 1 of 1: uroporphyrinogen-III C-methyltransferase (EC 2.1.1.107); sirohydrochlorin ferrochelatase (EC 4.99.1.4); precorrin-2 dehydrogenase (EC 1.3.1.76). Genes: GA0061071_11946 (A0A1C4E911)
  uroporphyrinogen III + 2 S-adenosyl-L-methionine = precorrin-2 + 2 S-adenosyl-L-homocysteine + H(+) [RHEA:32459]
  siroheme + 2 H(+) = sirohydrochlorin + Fe(2+) [RHEA:24360]
  precorrin-2 + NAD(+) = sirohydrochlorin + NADH + 2 H(+) [RHEA:15613]
